Phospholipid metabolism in Streptococcus penaeicida

Class: Lipid metabolism. Proteins placed by automatic annotation (unreviewed entries).

Member: acyl phosphate:glycerol-3-phosphate acyltransferase (EC 2.3.1.275). Genes: plsY (AT575_04055, A0A2N8LD23)
  an acyl phosphate + sn-glycerol 3-phosphate = a 1-acyl-sn-glycero-3-phosphate + phosphate [RHEA:34075]
Member: phosphate acyltransferase (EC 2.3.1.274). Genes: plsX (AT575_00210, A0A2N8LEL5)
  a fatty acyl-[ACP] + phosphate = an acyl phosphate + holo-[ACP] [RHEA:42292]
